S-adenosylmethioninamine biosynthesis in Synechococcus lacustris str. Tous

Class: Amine and polyamine biosynthesis. Proteins placed by automatic annotation (unreviewed entries).

Sub-pathway: S-adenosylmethioninamine from S-adenosyl-L-methionine
Step 1 of 1: adenosylmethionine decarboxylase (EC 4.1.1.50). Genes: speH (C7K08_00515, A0A2P7EIA3)
  S-adenosyl-L-methionine + H(+) = S-adenosyl 3-(methylsulfanyl)propylamine + CO2 [RHEA:15981]
